DNA damage response > nucleotide excision repair (NER) > XPF-ERCC1 DNA repair endonuclease complex > endonuclease component XPF
Malus domestica, MapMan bin assignment (PLAZA 5.0)

Identifier: 14.6.4.1
Parent bin: DNA damage response > nucleotide excision repair (NER) > XPF-ERCC1 DNA repair endonuclease complex

Genes assigned to this bin (1):
- MD06G1046600
